A KEGG organism pathway
Organism: Herpailurus yagouaroundi (jaguarundi) (Eukaryotes > Animals > Mammals > Carnivora)
Genes are placed on KEGG's reference pathway by orthology. The organism may not use every step.

Interactions and regulation (reference wiring, genes placed by orthology)
- Key: -> activation, -| inhibition, => induced expression, =| repressed expression, --- binding, -+- dissociation, ..> indirect effect, -/- lost interaction, ... state change.
- VEGFA -> KDR
- KDR -> SH2D2A; PLCG1/PLCG2; SHC2; PTK2; PXN; CDC42/121017794 [CDC42]; PIK3CD group (PIK3CD, PIK3CB, PIK3CA, PIK3R2, PIK3R1, PIK3R3); SRC
- PLCG1/PLCG2 -> PPP3CA group (PPP3CA, PPP3CB, PPP3CC, PPP3R1, PPP3R2); PLA2G4A group (PLA2G4A, PLA2G4E, PLA2G4D, PLA2G4F, 121041554 [PLA2G4]); NOS3 via Calcium cation
- PLCG1/PLCG2 -> PRKCA/PRKCB/PRKCG via Diacylglycerol
- PLCG1/PLCG2 --- SH2D2A
- PRKCA/PRKCB/PRKCG -> RAF1
- PRKCA/PRKCB/PRKCG -> SPHK1/SPHK2 (phosphorylation)
- SPHK1/SPHK2 ..> HRAS/KRAS/NRAS
- HRAS/KRAS/NRAS -> RAF1
- RAF1 -> MAP2K1/MAP2K2 (phosphorylation)
- MAP2K1/MAP2K2 -> MAPK3/MAPK1 (phosphorylation)
- MAPK3/MAPK1 -> PLA2G4A group
- PPP3CA group -> NFATC2 (dephosphorylation)
- NFATC2 => PTGS2
- SRC -> PIK3CD group
- PIK3CD group -> RAC1/RAC2/RAC3; AKT2/AKT3/AKT1 via Phosphatidylinositol-3,4,5-trisphosphate
- AKT2/AKT3/AKT1 -> NOS3 (phosphorylation)
- AKT2/AKT3/AKT1 -| CASP9; BAD (phosphorylation)
- CDC42/121017794 [CDC42] -> MAPK11 group (MAPK11, MAPK14, MAPK13, MAPK12)
- MAPK11 group -> MAPKAPK2/MAPKAPK3 (phosphorylation)
- MAPKAPK2/MAPKAPK3 -> HSPB1 (phosphorylation)

Genes
- PLCG2 (121009974): 1-phosphatidylinositol 4,5-bisphosphate phosphodiesterase gamma-2 [K05859; EC 3.1.4.11]
- PXN (121010235): paxillin isoform X1 [K05760]
- PIK3R2 (121011002): phosphatidylinositol 3-kinase regulatory subunit beta [K02649]
- MAPKAPK3 (121011253): MAP kinase-activated protein kinase 3 [K04444; EC 2.7.11.1]
- AKT2 (121011444): RAC-beta serine/threonine-protein kinase isoform X1 [K04456; EC 2.7.11.1]
- PTGS2 (121011859): prostaglandin G/H synthase 2 [K11987; EC 1.14.99.1]
- PLA2G4A (121011861): cytosolic phospholipase A2 isoform X1 [K16342; EC 3.1.1.4]
- PLCG1 (121012188): 1-phosphatidylinositol 4,5-bisphosphate phosphodiesterase gamma-1 isoform X1 [K01116; EC 3.1.4.11]
- SRC (121012223): proto-oncogene tyrosine-protein kinase Src isoform X1 [K05704; EC 2.7.10.2]
- PIK3R1 (121014969): phosphatidylinositol 3-kinase regulatory subunit alpha isoform X1 [K02649]
- AKT3 (121015111): RAC-gamma serine/threonine-protein kinase isoform X1 [K04456; EC 2.7.11.1]
- PRKCA (121015308): protein kinase C alpha type isoform X1 [K02677; EC 2.7.11.13]
- SH2D2A (121015576): SH2 domain-containing protein 2A isoform X1 [K08273]
- RAC1 (121017559): ras-related C3 botulinum toxin substrate 1 isoform X1 [K04392]
- HSPB1 (121017703): heat shock protein beta-1 [K04455]
- 121017794: cell division control protein 42 homolog [K04393]
- SPHK1 (121017954): sphingosine kinase 1 isoform X1 [K04718; EC 2.7.1.91]
- RAC3 (121018087): ras-related C3 botulinum toxin substrate 3 [K07861]
- SPHK2 (121018720): sphingosine kinase 2 isoform X1 [K04718; EC 2.7.1.91]
- PRKCG (121018827): protein kinase C gamma type isoform X1 [K19663; EC 2.7.11.13]
- PPP3R1 (121019078): calcineurin subunit B type 1 isoform X1 [K06268]
- PRKCB (121019369): protein kinase C beta type isoform X1 [K19662; EC 2.7.11.13]
- NFATC2 (121019973): nuclear factor of activated T-cells, cytoplasmic 2 isoform X1 [K17332]
- PIK3CD (121020585): phosphatidylinositol 4,5-bisphosphate 3-kinase catalytic subunit delta isoform isoform X1 [K00922; EC 2.7.1.153]
- MAP2K2 (121021465): dual specificity mitogen-activated protein kinase kinase 2 isoform X1 [K04369; EC 2.7.12.2]
- CASP9 (121021539): caspase-9 isoform X1 [K04399; EC 3.4.22.62]
- SHC2 (121021890): SHC-transforming protein 2 [K17447]
- MAPK3 (121022226): mitogen-activated protein kinase 3 [K04371; EC 2.7.11.24]
- MAPKAPK2 (121022432): MAP kinase-activated protein kinase 2 isoform X1 [K04443; EC 2.7.11.1]
- CDC42 (121022813): cell division control protein 42 homolog isoform X1 [K04393]
- HRAS (121022826): GTPase HRas isoform X1 [K02833]
- NOS3 (121022952): nitric oxide synthase, endothelial isoform X1 [K13242; EC 1.14.13.39]
- MAPK1 (121023018): mitogen-activated protein kinase 1 [K04371; EC 2.7.11.24]
- BAD (121023947): bcl2-associated agonist of cell death [K02158]
- MAPK11 (121024845): mitogen-activated protein kinase 11 [K04441; EC 2.7.11.24]
- PIK3R3 (121027050): phosphatidylinositol 3-kinase regulatory subunit gamma [K02649]
- NRAS (121027738): GTPase NRas [K07828]
- MAPK14 (121029354): mitogen-activated protein kinase 14 isoform X1 [K04441; EC 2.7.11.24]
- MAPK13 (121029356): mitogen-activated protein kinase 13 isoform X1 [K04441; EC 2.7.11.24]
- VEGFA (121029504): vascular endothelial growth factor A [K05448]
- PPP3CA (121031929): serine/threonine-protein phosphatase 2B catalytic subunit alpha isoform isoform X1 [K04348; EC 3.1.3.16]
- AKT1 (121032358): RAC-alpha serine/threonine-protein kinase isoform X1 [K04456; EC 2.7.11.1]
- PIK3CB (121033733): phosphatidylinositol 4,5-bisphosphate 3-kinase catalytic subunit beta isoform [K00922; EC 2.7.1.153]
- PIK3CA (121034018): phosphatidylinositol 4,5-bisphosphate 3-kinase catalytic subunit alpha isoform [K00922; EC 2.7.1.153]
- PPP3R2 (121034769): calcineurin subunit B type 2 [K06268]
- KDR (121035518): vascular endothelial growth factor receptor 2 isoform X1 [K05098; EC 2.7.10.1]
- PPP3CB (121036791): serine/threonine-protein phosphatase 2B catalytic subunit beta isoform isoform X1 [K04348; EC 3.1.3.16]
- KRAS (121038809): GTPase KRas isoform X1 [K07827]
- PPP3CC (121039877): serine/threonine-protein phosphatase 2B catalytic subunit gamma isoform isoform X1 [K04348; EC 3.1.3.16]
- MAPK12 (121040120): mitogen-activated protein kinase 12 [K04441; EC 2.7.11.24]
- RAC2 (121040395): ras-related C3 botulinum toxin substrate 2 isoform X1 [K07860]
- RAF1 (121041241): RAF proto-oncogene serine/threonine-protein kinase isoform X1 [K04366; EC 2.7.11.1]
- 121041554: cytosolic phospholipase A2 [K16342; EC 3.1.1.4]
- PLA2G4E (121041557): cytosolic phospholipase A2 epsilon isoform X1 [K16342; EC 3.1.1.4]
- PLA2G4D (121041559): cytosolic phospholipase A2 delta [K16342; EC 3.1.1.4]
- PLA2G4F (121041561): cytosolic phospholipase A2 zeta isoform X1 [K16342; EC 3.1.1.4]
- MAP2K1 (121041863): dual specificity mitogen-activated protein kinase kinase 1 isoform X1 [K04368; EC 2.7.12.2]
- PTK2 (121043038): focal adhesion kinase 1 isoform X1 [K05725; EC 2.7.10.2]

Compounds on the reference map, across all species
Calcium cation; Diacylglycerol; Nitric oxide; D-myo-Inositol 1,4,5-trisphosphate; Prostaglandin I2; Phosphatidylinositol-3,4,5-trisphosphate

The pathway described above: VEGF signaling pathway - Herpailurus yagouaroundi (jaguarundi)
KEGG pathway pyu04370
Class: Environmental Information Processing > Signal transduction

There is now much evidence that VEGFR-2 is the major mediator of VEGF-driven responses in endothelial cells and it is considered to be a crucial signal transducer in both physiologic and pathologic angiogenesis. The binding of VEGF to VEGFR-2 leads to a cascade of different signaling pathways, resulting in the up-regulation of genes involved in mediating the proliferation and migration of endothelial cells and promoting their survival and vascular permeability. For example, the binding of VEGF to VEGFR-2 leads to dimerization of the receptor, followed by intracellular activation of the PLCgamma;PKC-Raf kinase-MEK-mitogen-activated protein kinase (MAPK) pathway and subsequent initiation of DNA synthesis and cell growth, whereas activation of the phosphatidylinositol 3' -kinase (PI3K)-Akt pathway leads to increased endothelial-cell survival. Activation of PI3K, FAK, and p38 MAPK is implicated in cell migration signaling.

Related pathways
- Arachidonic acid metabolism; MAPK signaling pathway; Calcium signaling pathway; PI3K-Akt signaling pathway; Focal adhesion
